Organism: Zea mays Ms71
Source: MaizeGDB_E2P2_Ms71 E2P2 pathway table (computationally predicted pathway/genome database)

Reaction steps:
1. NADH + H2O => (R)-NADHX (spontaneous)
2. (R)-NADHX => (S)-NADHX (EC 5.1.99.6)
   enzyme: NAD(P)H-hydrate epimerase, encoded by Zm00035ab028750
3. NADH + H2O => (S)-NADHX (spontaneous)
4. ATP + (S)-NADHX => H+ + phosphate + NADH + ADP (EC 4.2.1.93)
   enzyme: ATP-dependent NAD(P)H-hydrate dehydratase, encoded by Zm00035ab174090
   follows step 2

Genes (2): Zm00035ab028750, Zm00035ab174090

Pathway name: NADH repair

Identifier: PWY-6938
Pathway class: Generation of Precursor Metabolites and Energy
Evidence in the reference record: computational

Summary (from the reference record of this pathway):
Studies in the 1950's have shown that glyceraldehyde 3-phosphate dehydrogenase slowly catalyzes the formation of a hydrated form of NADH, called NADHX, from NADH [PMID 13174589]. The equilibrium of this hydration reaction is in favor (100/1) of the hydrated form [PMID 3061454], making the reaction virtually irreversible. In addition, NADHX can be formed spontaneously from NADH under slightly acidic conditions.

NADHX and NADPHX are inhibitors of several dehydrogenases [PMID 9851831] and it is thus important to eliminate them. This is achieved by the enzyme ATP-dependent NAD(P)H-hydrate dehydratase which has been originally described from yeast [Meinhart56]. Upon identification of the yeast enzyme it was found that homologs are found in the overwhelming majority of eukaryotes and prokaryotes. The human and yeast enzymes also accept (S)-NADPHX, with higher maximal activity [PMID 21994945].

Since both (R)-NADHX and (S)-NADHX are formed, but ATP-dependent NAD(P)H-hydrate dehydratase can only accept the S-form, the R form needs to be epimerized to the S-form before it can converted back to NADH. This is achieved by the enzyme NADHX epimerase [PMID 21994945].

While the two enzymes are encoded by two different genes in yeast and humans, in Escherichia coli a single bifunctional protein (encoded by the YjeF gene) is responsible for catalyzing both reactions. However, that protein differs from the eukaryotic proteins by using ADP rather than ATP to drive the dehydration reaction [PMID 21994945].
